Peptidoglycan biosynthesis in Dyella telluris

Class: Cell wall biogenesis. Proteins placed by automatic annotation (unreviewed entries).

Member: D-alanine--D-alanine ligase (EC 6.3.2.4). Genes: ddl (H8F01_13145, A0A7G8PZW5)
  2 D-alanine + ATP = D-alanyl-D-alanine + ADP + phosphate + H(+) [RHEA:11224]
Member: UDP-N-acetylmuramate dehydrogenase (EC 1.3.1.98). Genes: murB (H8F01_17075, A0A7G8QAS5)
  UDP-N-acetyl-alpha-D-muramate + NADP(+) = UDP-N-acetyl-3-O-(1-carboxyvinyl)-alpha-D-glucosamine + NADPH + H(+) [RHEA:12248]
Member: UDP-N-acetylmuramoyl-L-alanine--D-glutamate ligase (EC 6.3.2.9); UDP-N-acetylmuramoyl-L-alanine--L-glutamate ligase (EC 6.3.2.53). Genes: murD2 (H8F01_14060, A0A7G8QAM7)
  UDP-N-acetyl-alpha-D-muramoyl-L-alanine + D-glutamate + ATP = UDP-N-acetyl-alpha-D-muramoyl-L-alanyl-D-glutamate + ADP + phosphate + H(+) [RHEA:16429]
  UDP-N-acetyl-alpha-D-muramoyl-L-alanine + L-glutamate + ATP = UDP-N-acetyl-alpha-D-muramoyl-L-alanyl-L-glutamate + ADP + phosphate + H(+) [RHEA:58816]
Member: UDP-N-acetylglucosamine 1-carboxyvinyltransferase (EC 2.5.1.7). Genes: murA (H8F01_14275, A0A7G8Q0G7)
  phosphoenolpyruvate + UDP-N-acetyl-alpha-D-glucosamine = UDP-N-acetyl-3-O-(1-carboxyvinyl)-alpha-D-glucosamine + phosphate [RHEA:18681]
Member: UDP-N-acetylmuramate--L-alanine ligase (EC 6.3.2.8). Genes: murC (H8F01_13140, A0A7G8PZW4)
  UDP-N-acetyl-alpha-D-muramate + L-alanine + ATP = UDP-N-acetyl-alpha-D-muramoyl-L-alanine + ADP + phosphate + H(+) [RHEA:23372]
Member: UDP-N-acetylmuramoyl-L-alanyl-D-glutamate--2,6-diaminopimelate ligase (EC 6.3.2.13). Genes: murE (H8F01_13115, A0A7G8PZV9)
  UDP-N-acetyl-alpha-D-muramoyl-L-alanyl-D-glutamate + meso-2,6-diaminopimelate + ATP = UDP-N-acetyl-alpha-D-muramoyl-L-alanyl-gamma-D-glutamyl-meso-2,6-diaminopimelate + ADP + phosphate + H(+) [RHEA:23676]
Member: peptidoglycan glycosyltransferase (EC 2.4.99.28). Genes: H8F01_12725 (A0A7G8PZN8), ftsW (H8F01_13130, A0A7G8PZW2), mrcB (H8F01_14125, A0A7G8Q0D9), pbpC (H8F01_18125, A0A7G8Q2F9), mtgA (H8F01_06150, A0A7G8Q7F3), rodA (H8F01_07235, A0A7G8QAC4)
  [GlcNAc-(1->4)-Mur2Ac(oyl-L-Ala-gamma-D-Glu-L-Lys-D-Ala-D-Ala)](n)-di-trans,octa-cis-undecaprenyl diphosphate + beta-D-GlcNAc-(1->4)-Mur2Ac(oyl-L-Ala-gamma-D-Glu-L-Lys-D-Ala-D-Ala)-di-trans,octa-cis-undecaprenyl diphosphate = [GlcNAc-(1->4)-Mur2Ac(oyl-L-Ala-gamma-D-Glu-L-Lys-D-Ala-D-Ala)](n+1)-di-trans,octa-cis-undecaprenyl diphosphate + di-trans,octa-cis-undecaprenyl diphosphate + H(+) [RHEA:23708]
Member: UDP-N-acetylmuramoyl-tripeptide--D-alanyl-D-alanine ligase (EC 6.3.2.10). Genes: murF (H8F01_13120, A0A7G8PZW0)
  D-alanyl-D-alanine + UDP-N-acetyl-alpha-D-muramoyl-L-alanyl-gamma-D-glutamyl-meso-2,6-diaminopimelate + ATP = UDP-N-acetyl-alpha-D-muramoyl-L-alanyl-gamma-D-glutamyl-meso-2,6-diaminopimeloyl-D-alanyl-D-alanine + ADP + phosphate + H(+) [RHEA:28374]
Member: phospho-N-acetylmuramoyl-pentapeptide-transferase (EC 2.7.8.13). Genes: mraY (H8F01_13125, A0A7G8PZW1)
  UDP-N-acetyl-alpha-D-muramoyl-L-alanyl-gamma-D-glutamyl-meso-2,6-diaminopimeloyl-D-alanyl-D-alanine + di-trans,octa-cis-undecaprenyl phosphate = di-trans,octa-cis-undecaprenyl diphospho-N-acetyl-alpha-D-muramoyl-L-alanyl-D-glutamyl-meso-2,6-diaminopimeloyl-D-alanyl-D-alanine + UMP [RHEA:28386]
Member: undecaprenyldiphospho-muramoylpentapeptide beta-N-acetylglucosaminyltransferase (EC 2.4.1.227). Genes: murG (H8F01_13135, A0A7G8PZW3)
  di-trans,octa-cis-undecaprenyl diphospho-N-acetyl-alpha-D-muramoyl-L-alanyl-D-glutamyl-meso-2,6-diaminopimeloyl-D-alanyl-D-alanine + UDP-N-acetyl-alpha-D-glucosamine = di-trans,octa-cis-undecaprenyl diphospho-[N-acetyl-alpha-D-glucosaminyl-(1->4)]-N-acetyl-alpha-D-muramoyl-L-alanyl-D-glutamyl-meso-2,6-diaminopimeloyl-D-alanyl-D-alanine + UDP + H(+) [RHEA:31227]
Member: UDP-N-acetyl-alpha-D-muramoyl-L-alanyl-L-glutamate epimerase (EC 5.1.1.23). Genes: murL (H8F01_14055, A0A7G8Q0C7)
  UDP-N-acetyl-alpha-D-muramoyl-L-alanyl-L-glutamate + ATP + H2O = UDP-N-acetyl-alpha-D-muramoyl-L-alanyl-D-glutamate + AMP + diphosphate + H(+) [RHEA:58812]
Other members. Genes: ftsI (H8F01_13110, A0A7G8PZV8), H8F01_07220 (A0A7G8Q7Z3), murJ (H8F01_03760, A0A7G8QA64)
